Glutathione biosynthesis in Lichtheimia corymbifera JMRC:FSU:9682

Class: Sulfur metabolism. Proteins placed by automatic annotation (unreviewed entries).

Sub-pathway: glutathione from L-cysteine and L-glutamate
Step 2 of 2: glutathione synthase (EC 6.3.2.3). Genes: LCOR_06912.1 (A0A068S3H9)
  gamma-L-glutamyl-L-cysteine + glycine + ATP = glutathione + ADP + phosphate + H(+) [RHEA:13557]

Not placed at a step:
Other members. Genes: LCOR_04687.1 (A0A068RUC2)
